# Caffeine metabolism - Xenia sp. Carnegie-2017 (soft corals)
KEGG pathway xen00232
Organism: Xenia sp. Carnegie-2017 (soft corals) (Eukaryotes > Animals > other Eumetazoa > Cnidarians)
Derived from the reference map by orthology, which does not show that the pathway is active here.
Only part of this genome's gene assignments is listed here.
Class: Metabolism > Biosynthesis of other secondary metabolites

[Reactions]
- 1-Methylxanthine => 1-Methyluric acid. 1-Methylxanthine + H2O + Oxygen <=> 1-Methyluric acid + Hydrogen peroxide (R07942, EC 1.17.3.2). Catalysed by xanthine dehydrogenase/oxidase: 124443144.
- 1,7-Dimethylxanthine => 1,7-Dimethyluric acid. 1,7-Dimethylxanthine + Oxygen + H2O <=> 1,7-Dimethyluric acid + Hydrogen peroxide (R07977, EC 1.17.3.2). Catalysed by xanthine dehydrogenase/oxidase: 124443144.
- Theobromine => 3,7-Dimethyluric acid. Theobromine + H2O + Oxygen <=> 3,7-Dimethyluric acid + Hydrogen peroxide (R07978, EC 1.17.3.2). Catalysed by xanthine dehydrogenase/oxidase: 124443144.
- 7-Methylxanthine => 7-Methyluric acid. 7-Methylxanthine + Oxygen + H2O <=> 7-Methyluric acid + Hydrogen peroxide (R07979, EC 1.17.3.2). Catalysed by xanthine dehydrogenase/oxidase: 124443144.
